L-leucine biosynthesis in Enterococcus pallens ATCC BAA-351

Class: Amino-acid biosynthesis. Proteins placed by automatic annotation (unreviewed entries).

Sub-pathway: L-leucine from 3-methyl-2-oxobutanoate
Step 1 of 4: 2-isopropylmalate synthase (EC 2.3.3.13). Genes: leuA (UAU_00670, R2SZ33)
  3-methyl-2-oxobutanoate + acetyl-CoA + H2O = (2S)-2-isopropylmalate + CoA + H(+) [RHEA:21524]
Step 2 of 4: 3-isopropylmalate dehydratase (EC 4.2.1.33). Genes: leuD (UAU_00667, R2QS22), leuC (UAU_00668, R2TCS7)
  (2R,3S)-3-isopropylmalate = (2S)-2-isopropylmalate [RHEA:32287]
Step 3 of 4: 3-isopropylmalate dehydrogenase (EC 1.1.1.85). Genes: leuB (UAU_00669, R2SRW1)
  (2R,3S)-3-isopropylmalate + NAD(+) = 4-methyl-2-oxopentanoate + CO2 + NADH [RHEA:32271]
Step 4 of 4: branched-chain-amino-acid transaminase (EC 2.6.1.42). Genes: UAU_04305 (R2PVH1)
  L-isoleucine + 2-oxoglutarate = (S)-3-methyl-2-oxopentanoate + L-glutamate [RHEA:24801]
  L-leucine + 2-oxoglutarate = 4-methyl-2-oxopentanoate + L-glutamate [RHEA:18321]
  L-valine + 2-oxoglutarate = 3-methyl-2-oxobutanoate + L-glutamate [RHEA:24813]
